MapMan bin: External stimuli response > pathogen > pattern-triggered immunity (PTI) network > fungal elicitor response > CERK1-LYK5 chitin receptor complex > component CERK1
Species: Oryza sativa Kitaake
Database: MapMan bin assignment (PLAZA 5.0)
Identifier: 26.9.1.2.1.2
Parent bin: External stimuli response > pathogen > pattern-triggered immunity (PTI) network > fungal elicitor response > CERK1-LYK5 chitin receptor complex

Genes assigned to this bin (2):
- OsKitaake08g229700
- OsKitaake09g160700
